UDP-alpha-D-glucuronate biosynthesis in Rhodococcus triatomae

Class: Nucleotide-sugar biosynthesis. Proteins placed by automatic annotation (unreviewed entries).

Sub-pathway: UDP-alpha-D-glucuronate from UDP-alpha-D-glucose
Step 1 of 1: UDP-glucose 6-dehydrogenase (EC 1.1.1.22). Genes: SAMN05444695_113117 (A0A1G8PRQ0)
  UDP-alpha-D-glucose + 2 NAD(+) + H2O = UDP-alpha-D-glucuronate + 2 NADH + 3 H(+) [RHEA:23596]
